Pathway: Valine, leucine and isoleucine biosynthesis - Streptomyces fildesensis DSM 41987
KEGG pathway sfil00290
Organism: Streptomyces fildesensis DSM 41987 (Prokaryotes > Bacteria > Actinomycetota > Kitasatosporales)
Derived from the reference map by orthology, which does not show that the pathway is active here.
Only part of this genome's gene assignments is listed here.
Class: Metabolism > Amino acid metabolism

Reactions
- L-Threonine => 2-Oxobutanoate. L-Threonine <=> 2-Oxobutanoate + Ammonia (R00996, EC 4.3.1.19). Catalysed by threonine dehydratase: ilvA (ACQFX6_24760).

Modules complete in this genome
- Isoleucine biosynthesis, threonine => 2-oxobutanoate => isoleucine (M00570)
